Organism: Indolivaga macrotermitis. Proteins placed by automatic annotation (unreviewed entries).

Sub-pathway: S-adenosyl-L-methionine from L-methionine
Step 1 of 1: methionine adenosyltransferase (EC 2.5.1.6). Genes: metK (SAMN05444362_11537, A0A1M5GZV3)
  L-methionine + ATP + H2O = S-adenosyl-L-methionine + phosphate + diphosphate [RHEA:21080]

Pathway: S-adenosyl-L-methionine biosynthesis (amino-acid biosynthesis) in Indolivaga macrotermitis.
